Organism: Trochodendron aralioides
Source: MapMan bin assignment (PLAZA 5.0)

Genes assigned to this bin (5):
TAR369G0024, TAR629G0476, TAR627G0131, TAR627G0679, TAR633G1907

MapMan bin: External stimuli response > toxic compounds > heavy metal > metallothionein
Identifier: 26.7.1.1
Parent bin: External stimuli response > toxic compounds > heavy metal
